# Cyanoamino acid metabolism - Metallosphaera javensis
KEGG pathway mjn00460
Organism: Metallosphaera javensis (Prokaryotes > Archaea > Thermoproteota > Metallosphaera)
The steps and any description are KEGG's general ones. This genome's genes are matched to them by orthology.
Class: Metabolism > Metabolism of other amino acids

Reactions:
L-Asparagine => L-Aspartate. L-Asparagine + H2O <=> L-Aspartate + Ammonia (R00485, EC 3.5.1.1). Catalysed by L-asparaginase / beta-aspartyl-peptidase: MjAS7_1451.
3-Cyano-L-alanine => gamma-Glutamyl-beta-cyanoalanine. 3-Cyano-L-alanine + L-Glutamate <=> gamma-Glutamyl-beta-cyanoalanine + H2O (R03970, EC 2.3.2.2). Catalysed by gamma-glutamyltranspeptidase / glutathione hydrolase: MjAS7_0857.
3-Aminopropiononitrile => gamma-Glutamyl-beta-aminopropiononitrile. 3-Aminopropiononitrile + L-Glutamate <=> gamma-Glutamyl-beta-aminopropiononitrile + H2O (R03971, EC 2.3.2.2). Catalysed by gamma-glutamyltranspeptidase / glutathione hydrolase: MjAS7_0857.
Glycine <=> L-Serine. 5,10-Methylenetetrahydrofolate + Glycine + H2O <=> Tetrahydrofolate + L-Serine (R00945, EC 2.1.2.1). Catalysed by glycine hydroxymethyltransferase: MjAS7_2765.
